Ribosome-associated quality control

Organism: Dictyostelium discoideum
Source: Reactome R-DDI-9948299; GO: rescue of stalled cytosolic ribosome (GO:0072344)

Inferred computationally, by protein orthology, from the curated human pathway; names of forms and residue numbers follow that pathway's proteins.

Part of: Translation
Child pathways:
- PELO:HBS1L and ABCE1 dissociate a ribosome on a non-stop mRNA
- ZNF598 and the Ribosome-associated Quality Trigger (RQT) complex dissociate a ribosome stalled on a no-go mRNA
- Ribosome Quality Control (RQC) complex extracts and degrades nascent peptide

References, PMID: 28757607, 28525741, 21448132, 28132843, 30293783, 22358840, 36627279, 28751611, 37676773, 32011234, 31836717, 28685749, 26943317, 23358411, 25578875, 33909987, 39661518, 28718767, 28715909, 28298488, 31189955, 28065601, 22503425, 36736315, 32726578, 30675527, 32569528, 23178123, 35452614, 36660423, 28223409, 38366554, 31981475, 34590243, 23685075, 37120596, 31011209, 40169231, 29632312, 20947765, 33406423, 23031510, 24581494, 20835226, 32657267, 36302773, 32099016, 38949989, 36804914, 23667253, 36801861, 30609991, 10811609, 25554787, 25132172, 32579943, 36825201, 25349383, 32744497, 30244831, 23479637

Genes (sub-pathways included) (125): DDB_G0269884, DDB_G0275581, DDB_G0282441, DDB_G0289583, DDB_G0290547, HBS1, abcE1, adrm1-1, ascc2, ascc3, nedd8l1, nedd8l2, pelo, psmA1, psmA2, psmA3, psmA4, psmA5, psmA6, psmA7, psmB2, psmB3, psmB4-1, psmB5, psmB6, psmB7, psmC1, psmC2, psmC3, psmC4, psmC5, psmC6, psmD1, psmD11, psmD12, psmD13, psmD14, psmD2, psmD3, psmD6, psmD7, psmD8-1, rnf160, rpl10, rpl10a, rpl11, rpl12, rpl13, rpl13a, rpl14, rpl15-1, rpl17, rpl18, rpl18a, rpl19, rpl21, rpl23, rpl23a, rpl24, rpl26, rpl27, rpl27a, rpl28, rpl29, rpl3, rpl30, rpl31, rpl32, rpl35, rpl35a, rpl36, rpl36a, rpl37, rpl38, rpl39, rpl4, rpl5, rpl6, rpl7, rpl7a, rpl8, rpl9, rplp0, rplp1, rplp2, rps10, rps11, rps12, rps13, rps14, rps15, rps15a, rps16, rps17, rps18, rps19, rps2, rps20, rps21, rps23, rps24, rps25, rps26, rps27, rps28, rps29, rps3, rps3a, rps4, rps5, rps6, rps7, rps8, rps9, rpsA, tcf25, ubcB, ubqB, ubqD, ubqF, ubqG, ubqH, ubqI, ubqJ, ubqO